L-rhamnose metabolism in Erwinia mallotivora

Class: Carbohydrate metabolism. Proteins placed by automatic annotation (unreviewed entries).

Member: L-rhamnose mutarotase (EC 5.1.3.32). Genes: rhaM (BG55_02715, A0A014Q168)
  alpha-L-rhamnose = beta-L-rhamnose [RHEA:25584]
